Photosynthesis > photophosphorylation > ATP synthase complex > assembly > assembly factor (BFA3)
Lotus japonicus, MapMan bin assignment (PLAZA 5.0)

Identifier: 1.1.9.3.3
Parent bin: Photosynthesis > photophosphorylation > ATP synthase complex > assembly

Genes assigned to this bin (1):
- Lj3g0017018
